# Tyrosine metabolism - Corynebacterium hesseae
KEGG pathway ches00350
Organism: Corynebacterium hesseae (Prokaryotes > Bacteria > Actinomycetota > Corynebacterium)
Projected from a reference pathway through KEGG orthologs, so not all of it need apply to this organism.
Only part of this genome's gene assignments is listed here.
Class: Metabolism > Amino acid metabolism

[Reactions]
2-Hydroxy-5-carboxymethylmuconate semialdehyde <=> 5-Carboxymethyl-2-hydroxymuconate. 2-Hydroxy-5-carboxymethylmuconate semialdehyde + NAD+ + H2O <=> 5-Carboxymethyl-2-hydroxymuconate + NADH + H+ (R04418, EC 1.2.1.60). Catalysed by 5-carboxymethyl-2-hydroxymuconic-semialdehyde dehydrogenase: hpaE (R3O64_12650).
2-Hydroxyhepta-2,4-dienedioate => 2,4-Dihydroxyhept-2-enedioate. 2-Hydroxyhepta-2,4-dienedioate + H2O <=> 2,4-Dihydroxyhept-2-enedioate (R06897, EC 4.2.1.-). Catalysed by 2-oxo-hept-3-ene-1,7-dioate hydratase: hpaH (R3O64_12640).
2-Oxohept-3-enedioate => 2,4-Dihydroxyhept-2-enedioate. 2-Oxohept-3-enedioate + H2O <=> 2,4-Dihydroxyhept-2-enedioate (R04132, EC 4.2.1.-). Catalysed by 2-oxo-hept-3-ene-1,7-dioate hydratase: hpaH.
